1-deoxy-D-xylulose 5-phosphate biosynthesis in Succiniclasticum ruminis

Class: Metabolic intermediate biosynthesis. Proteins placed by automatic annotation (unreviewed entries).

Sub-pathway: 1-deoxy-D-xylulose 5-phosphate from D-glyceraldehyde 3-phosphate and pyruvate
Step 1 of 1: 1-deoxy-D-xylulose-5-phosphate synthase (EC 2.2.1.7). Genes: dxs (SAMN04487864_10948, A0A1G6MBM9)
  D-glyceraldehyde 3-phosphate + pyruvate + H(+) = 1-deoxy-D-xylulose 5-phosphate + CO2 [RHEA:12605]
